# Cyanoamino acid metabolism - Metallosphaera sedula DSM 5348
KEGG pathway mse00460
Organism: Metallosphaera sedula DSM 5348 (Prokaryotes > Archaea > Thermoproteota > Metallosphaera)
Genes are placed on KEGG's reference pathway by orthology. The organism may not use every step.
Class: Metabolism > Metabolism of other amino acids

[Reactions]
* L-Asparagine => L-Aspartate. L-Asparagine + H2O <=> L-Aspartate + Ammonia (R00485, EC 3.5.1.1). Catalysed by L-asparaginase / beta-aspartyl-peptidase: Msed_0685.
* 3-Cyano-L-alanine => gamma-Glutamyl-beta-cyanoalanine. 3-Cyano-L-alanine + L-Glutamate <=> gamma-Glutamyl-beta-cyanoalanine + H2O (R03970, EC 2.3.2.2). Catalysed by gamma-glutamyltranspeptidase / glutathione hydrolase: Msed_0243.
* 3-Aminopropiononitrile => gamma-Glutamyl-beta-aminopropiononitrile. 3-Aminopropiononitrile + L-Glutamate <=> gamma-Glutamyl-beta-aminopropiononitrile + H2O (R03971, EC 2.3.2.2). Catalysed by gamma-glutamyltranspeptidase / glutathione hydrolase: Msed_0243.
* Glycine <=> L-Serine. 5,10-Methylenetetrahydrofolate + Glycine + H2O <=> Tetrahydrofolate + L-Serine (R00945, EC 2.1.2.1). Catalysed by glycine hydroxymethyltransferase: Msed_1650.
